# Fatty acid degradation - Bartonella apis
KEGG pathway bapi00071
Organism: Bartonella apis (Prokaryotes > Bacteria > Alphaproteobacteria > Bartonella)
Genes are placed on KEGG's reference pathway by orthology. The organism may not use every step.
Class: Metabolism > Lipid metabolism

## Reactions
* (S)-3-Hydroxyhexadecanoyl-CoA <=> 3-Oxopalmitoyl-CoA. (S)-3-Hydroxyhexadecanoyl-CoA + NAD+ <=> 3-Oxopalmitoyl-CoA + NADH + H+ (R04737, EC 1.1.1.35). Catalysed by 3-hydroxyacyl-CoA dehydrogenase: BBC0122_004570.
* 3-Oxopalmitoyl-CoA <=> Tetradecanoyl-CoA + Acetyl-CoA. Tetradecanoyl-CoA + Acetyl-CoA <=> CoA + 3-Oxopalmitoyl-CoA (R03991, EC 2.3.1.16). Catalysed by acetyl-CoA acyltransferase: BBC0122_004560.
* (S)-3-Hydroxytetradecanoyl-CoA <=> 3-Oxotetradecanoyl-CoA. (S)-3-Hydroxytetradecanoyl-CoA + NAD+ <=> 3-Oxotetradecanoyl-CoA + NADH (R04739, EC 1.1.1.35). Catalysed by 3-hydroxyacyl-CoA dehydrogenase: BBC0122_004570.
* 3-Oxotetradecanoyl-CoA <=> Lauroyl-CoA + Acetyl-CoA. Lauroyl-CoA + Acetyl-CoA <=> CoA + 3-Oxotetradecanoyl-CoA (R03858, EC 2.3.1.16). Catalysed by acetyl-CoA acyltransferase: BBC0122_004560.
* (S)-3-Hydroxydodecanoyl-CoA <=> 3-Oxododecanoyl-CoA. (S)-3-Hydroxydodecanoyl-CoA + NAD+ <=> 3-Oxododecanoyl-CoA + NADH + H+ (R04741, EC 1.1.1.35). Catalysed by 3-hydroxyacyl-CoA dehydrogenase: BBC0122_004570.
* 3-Oxododecanoyl-CoA <=> Decanoyl-CoA + Acetyl-CoA. Decanoyl-CoA + Acetyl-CoA <=> CoA + 3-Oxododecanoyl-CoA (R04742, EC 2.3.1.16). Catalysed by acetyl-CoA acyltransferase: BBC0122_004560.
* (S)-Hydroxydecanoyl-CoA <=> 3-Oxodecanoyl-CoA. (S)-Hydroxydecanoyl-CoA + NAD+ <=> 3-Oxodecanoyl-CoA + NADH + H+ (R04743, EC 1.1.1.35). Catalysed by 3-hydroxyacyl-CoA dehydrogenase: BBC0122_004570.
* 3-Oxodecanoyl-CoA <=> Octanoyl-CoA + Acetyl-CoA. Octanoyl-CoA + Acetyl-CoA <=> CoA + 3-Oxodecanoyl-CoA (R03778, EC 2.3.1.16). Catalysed by acetyl-CoA acyltransferase: BBC0122_004560.
* (S)-3-Hydroxyoctanoyl-CoA <=> 3-Oxooctanoyl-CoA. (S)-3-Hydroxyoctanoyl-CoA + NAD+ <=> 3-Oxooctanoyl-CoA + NADH + H+ (R04745, EC 1.1.1.35). Catalysed by 3-hydroxyacyl-CoA dehydrogenase: BBC0122_004570.
* 3-Oxooctanoyl-CoA <=> Hexanoyl-CoA + Acetyl-CoA. Hexanoyl-CoA + Acetyl-CoA <=> CoA + 3-Oxooctanoyl-CoA (R04747, EC 2.3.1.16). Catalysed by acetyl-CoA acyltransferase: BBC0122_004560.
* (S)-Hydroxyhexanoyl-CoA <=> 3-Oxohexanoyl-CoA. (S)-Hydroxyhexanoyl-CoA + NAD+ <=> 3-Oxohexanoyl-CoA + NADH + H+ (R04748, EC 1.1.1.35). Catalysed by 3-hydroxyacyl-CoA dehydrogenase: BBC0122_004570.
* 3-Oxohexanoyl-CoA <=> Butanoyl-CoA + Acetyl-CoA. Acetyl-CoA + Butanoyl-CoA <=> CoA + 3-Oxohexanoyl-CoA (R01177, EC 2.3.1.16, 2.3.1.9). Catalysed by acetyl-CoA C-acetyltransferase: BBC0122_002380, BBC0122_004560.
* (S)-3-Hydroxybutanoyl-CoA <=> Acetoacetyl-CoA. (S)-3-Hydroxybutanoyl-CoA + NAD+ <=> Acetoacetyl-CoA + NADH + H+ (R01975, EC 1.1.1.35). Catalysed by 3-hydroxyacyl-CoA dehydrogenase: BBC0122_004570.
* Acetoacetyl-CoA <=> Acetyl-CoA. 2 Acetyl-CoA <=> CoA + Acetoacetyl-CoA (R00238, EC 2.3.1.16, 2.3.1.9). Catalysed by acetyl-CoA C-acetyltransferase: BBC0122_002380, BBC0122_004560.
* Primary alcohol <=> Aldehyde. Primary alcohol + NAD+ <=> Aldehyde + NADH + H+ (R00623, EC 1.1.1.1). Catalysed by alcohol dehydrogenase, propanol-preferring: BBC0122_012100.
* Aldehyde <=> Fatty acid. Aldehyde + NAD+ + H2O <=> Fatty acid + NADH + H+ (R00631, EC 1.2.1.3). Catalysed by aldehyde dehydrogenase (NAD+): BBC0122_021570.
